# Vesicle trafficking > endocytic trafficking > ubiquitylated cargo adaptation

Organism: Helianthus annuus
Source: MapMan bin assignment (PLAZA 5.0)

Vesicle trafficking > endocytic trafficking > ubiquitylated cargo adaptation > ubiquitin adaptor protein (TOL) (11):
- HanXRQChr10g0280901
- HanXRQChr11g0351721
- HanXRQChr05g0149521
- HanXRQChr04g0105881
- HanXRQChr03g0088481
- HanXRQChr15g0463491
- HanXRQChr01g0017131
- HanXRQChr16g0510811
- HanXRQChr02g0041861
- HanXRQChr14g0449521
- HanXRQChr01g0029611

Vesicle trafficking > endocytic trafficking > ubiquitylated cargo adaptation > cargo deubiquitination (5):
HanXRQChr12g0354231, HanXRQChr12g0377711, HanXRQChr12g0383511, HanXRQChr17g0552091, HanXRQChr17g0567071

Identifier: 22.4.3
Parent bin: Vesicle trafficking > endocytic trafficking
Child terms with annotated genes: Vesicle trafficking > endocytic trafficking > ubiquitylated cargo adaptation > ubiquitin adaptor protein (TOL) (11); Vesicle trafficking > endocytic trafficking > ubiquitylated cargo adaptation > cargo deubiquitination (5)
